Organism: Zapornia atra. Proteins placed by automatic annotation (unreviewed entries).

Other members. Genes: Cox6a1 (ZAPATR_R12792, A0A7L3F1W1), Cox7b (ZAPATR_R02916, A0A7L3FMC2), Cox5a (ZAPATR_R06161, A0A7L3FSB1)

Pathway: oxidative phosphorylation (energy metabolism) in Zapornia atra.
